# Amino acid metabolism > biosynthesis > glutamate family > glutamate-derived amino acids > arginine > ornithine carbamoyltransferase

Organism: Punica granatum
Source: MapMan bin assignment (PLAZA 5.0)

Genes assigned to this bin (1):
- PGR031G1892

Identifier: 4.1.1.1.2.2
Parent bin: Amino acid metabolism > biosynthesis > glutamate family > glutamate-derived amino acids > arginine
